L-valine degradation in Peteryoungia ipomoeae

Class: Amino-acid degradation. Proteins placed by automatic annotation (unreviewed entries).

Member: 3-hydroxyisobutyrate dehydrogenase (EC 1.1.1.31). Genes: mmsB (FAA97_09535, A0A4S8P3X3)
  3-hydroxy-2-methylpropanoate + NAD(+) = 2-methyl-3-oxopropanoate + NADH + H(+) [RHEA:17681]
